Fatty acid beta-oxidation in Pontibacter lucknowensis

Class: Lipid metabolism. Proteins placed by automatic annotation (unreviewed entries).

Member: 3-hydroxyacyl-CoA dehydrogenase (EC 1.1.1.35). Genes: SAMN05421545_3875 (A0A1N7BBL4)
  a (3S)-3-hydroxyacyl-CoA + NAD(+) = a 3-oxoacyl-CoA + NADH + H(+) [RHEA:22432]
